One subsystem of Gut microbiome atlas model msp_1020, a genome-scale metabolic model of unclassified Lachnospiraceae (metagenomic species pangenome msp_1020): 9 reactions.
The model file names no subsystems; reactions are grouped by the subsystem or pathway that their identifiers have in BiGG, VMH, KEGG or MetaCyc, so a group may be only a fragment of its pathway.

1. Oxalosuccinate:NADP+ oxidoreductase (decarboxylating), EC 1.1.1.42
   H+ + Oxalosuccinate → CO2 + 2-Oxoglutarate  (cytosol)

2. 2-oxoglutarate:ferredoxin oxidoreductase (decarboxylating), EC 1.2.7.3
   CoA + 2-Oxoglutarate + 2 Oxidizedferredoxin → CO2 + 2 H+ + Succinyl-CoA + 2 Reducedferredoxin  (cytosol)

3. (S)-malate:NAD+ oxidoreductase, EC 1.1.1.37
   NAD + L-Malate ⇌ NADH + Oxaloacetate + H+  (cytosol)

4. Citrate oxaloacetate-lyase ((pro-3S)-CH2COO- -> acetyl-CoA), EC 2.3.3.1, 2.3.3.3, 4.1.3.7
   H2O + Acetyl-CoA + Oxaloacetate → CoA + H+ + Citrate  (cytosol)

5. citrate hydro-lyase, EC 4.2.1.3, 4.2.1.4
   Citrate ⇌ H2O + cis-Aconitate  (cytosol)

6. isocitrate hydro-lyase, EC 4.2.1.3
   Isocitrate ⇌ H2O + cis-Aconitate  (cytosol)

7. (S)-Malate hydro-lyase, EC 4.2.1.2
   L-Malate ⇌ H2O + Fumarate  (cytosol)

8. Succinate:ubiquinone oxidoreductase, EC 1.3.5.1
   Succinate + Q ⇌ Fumarate + QH2  (cytosol)

9. Isocitrate:NADP+ oxidoreductase (decarboxylating), EC 1.1.1.42
   NADPH + H+ + Oxalosuccinate → NADP + Isocitrate  (cytosol)

Subsystem: Citrate cycle (TCA cycle)